Cobalamin transport and metabolism - Gorilla gorilla gorilla (western lowland gorilla)
KEGG pathway ggo04980
Organism: Gorilla gorilla gorilla (western lowland gorilla) (Eukaryotes > Animals > Mammals > Primates)
Projected from a reference pathway through KEGG orthologs, so not all of it need apply to this organism.
Class: Organismal Systems > Digestive system

Interactions and regulation (reference wiring, genes placed by orthology):
- Key: -> activation, -| inhibition, => induced expression, =| repressed expression, --- binding, -+- dissociation, ..> indirect effect, -/- lost interaction, ... state change.
- TCN1 --- Cyanocobalamin/Methylcobalamin/Cobamide coenzyme
- ZNF76/ZNF143 --- HCFC1
- ZNF76/ZNF143 is linked to THAP11 (relation type not given)
- HCFC1 => MMACHC
- MMAB -> Cob(II)alamin (binding/association)
- Cobamide coenzyme -> MMUT
- Cobamide coenzyme --- MMAA
- MMAA --- MMUT
- CBLIF --- Cyanocobalamin/Methylcobalamin/Cobamide coenzyme
- TCN2 --- Cyanocobalamin/Methylcobalamin/Cobamide coenzyme
- TCN2 --- CD320
- CD320 --- TCN2
- TCN2 -+- Cyanocobalamin/Methylcobalamin/Cobamide coenzyme
- Hydroxocobalamin/Cyanocobalamin/Methylcobalamin -> MMACHC (binding/association)
- Cob(II)alamin --- MMADHC
- Cob(II)alamin -> MMADHC (binding/association)
- MMADHC ... Cob(II)alamin
- [Methionine synthase]-cob(II)alamin -> MTRR (binding/association)

Genes:
- MTR (101148736): methionine synthase isoform X5 [K00548; EC 2.1.1.13]
- MTRR (101138335): methionine synthase reductase [K00597; EC 1.16.1.8]
- MMAB (101136208): corrinoid adenosyltransferase [K00798; EC 2.5.1.17]
- MMUT (101132198): methylmalonyl-CoA mutase, mitochondrial [K01847; EC 5.4.99.2]
- ABCD4 (101145397): ATP-binding cassette sub-family [K05678; EC 7.6.2.8]
- CD320 (101134573): CD320 antigen [K06734]
- MMAA (101129272): GTPase [K07588; EC 3.6.5.-]
- PRDX1 (101153165): peroxiredoxin-1 [K13279; EC 1.11.1.24]
- CBLIF (101136780): gastric intrinsic factor [K14615]
- LMBRD1 (101129552): LMBR1 domain-containing protein 1 [K14617]
- MMACHC (101152807): cyanocobalamin reductase / alkylcobalamin dealkylase [K14618; EC 1.16.1.6, 2.5.1.151]
- TCN2 (101151696): transcobalamin-2 [K14619]
- HCFC1 (101130172): host cell factor 1 isoform X2 [K14966]
- ZNF76 (101141396): zinc finger protein 143/76 [K20828]
- ZNF143 (101152085): zinc finger protein 143/76 [K20828]
- THAP11 (101132901): THAP domain-containing protein 11 [K23211]
- TCN1 (101147284): transcobalamin-1 [K25741]
- MMADHC (101132994): cobalamin trafficking protein CblD [K26006]
